Organism: Coffea canephora
Source: MapMan bin assignment (PLAZA 5.0)

Genes assigned to this bin (1):
- Cc02_g29180

MapMan bin: Protein biosynthesis > organelle machinery > mitochondrial ribosome > small ribosomal subunit proteome > component mtRPS9
Identifier: 17.7.1.2.7
Parent bin: Protein biosynthesis > organelle machinery > mitochondrial ribosome > small ribosomal subunit proteome
